Phosphatidylethanolamine biosynthesis in Mariniphaga anaerophila

Class: Phospholipid metabolism. Proteins placed by automatic annotation (unreviewed entries).

Sub-pathway: phosphatidylethanolamine from CDP-diacylglycerol
Step 2 of 2: phosphatidylserine decarboxylase (EC 4.1.1.65). Genes: psd (SAMN05444274_10848, A0A1M5E1G2)
  a 1,2-diacyl-sn-glycero-3-phospho-L-serine + H(+) = a 1,2-diacyl-sn-glycero-3-phosphoethanolamine + CO2 [RHEA:20828]
